5-phospho-alpha-D-ribose 1-diphosphate biosynthesis in Denitromonas halophila

Class: Metabolic intermediate biosynthesis. Proteins placed by automatic annotation (unreviewed entries).

Sub-pathway: 5-phospho-alpha-D-ribose 1-diphosphate from D-ribose 5-phosphate (route I)
Step 1 of 1: ribose-phosphate diphosphokinase (EC 2.7.6.1). Genes: prs (FHP91_03630, A0A557R0V5), prs (FHP91_17400, A0A557RZ47)
  D-ribose 5-phosphate + ATP = 5-phospho-alpha-D-ribose 1-diphosphate + AMP + H(+) [RHEA:15609]
